Solute transport > carrier-mediated transport > BART superfamily > BASS family > 2-keto acid transporter (BAT)
Sequoiadendron giganteum, MapMan bin assignment (PLAZA 5.0)

Identifier: 24.2.5.1.1
Parent bin: Solute transport > carrier-mediated transport > BART superfamily > BASS family

Genes assigned to this bin (3):
- SEGI_02510
- SEGI_13894
- SEGI_19861
